Terpenoid backbone biosynthesis in Campylobacter fetus subsp venerealis NCTC 10354
Subsystem of AGORA2 Campylobacter fetus subsp venerealis NCTC 10354, a genome-scale metabolic model of Campylobacter fetus subsp venerealis NCTC 10354, version 2.01. It holds 14 reactions and 9 genes.

1. 1-deoxy-D-xylulose 5-phosphate synthase (DXPS), EC 4.1.3.37
   Glyceraldehyde 3-phosphate + H+ + Pyruvate → CO2 + 1-deoxy-D-xylulose 5-phosphate  (cytosol)
   Genes: 983328.4.336.peg

2. 1-deoxy-D-xylulose reductoisomerase, reversible (DXPRIr), EC 1.1.1.267
   1-deoxy-D-xylulose 5-phosphate + H+ + NADPH ⇌ 2-C-methyl-D-erythritol 4-phosphate + NADP+  (cytosol)
   Genes: CFV354_RS01355 or GZ985_RS01055

3. 2-C-methyl-D-erythritol 4-phosphate cytidylyltransferase (MEPCT), EC 2.7.7.60
   2-C-methyl-D-erythritol 4-phosphate + CTP + H+ → 4-(cytidine 5-diphospho)-2-C-methyl-D-erythritol + Diphosphate  (cytosol)
   Genes: CFV354_RS02345

4. 4-(cytidine 5-diphospho)-2-C-methyl-D-erythritol kinase (CDPMEK), EC 2.7.1.148
   4-(cytidine 5-diphospho)-2-C-methyl-D-erythritol + ATP → 2-phospho-4-(cytidine 5-diphospho)-2-C-methyl-D-erythritol + ADP + H+  (cytosol)
   Genes: CFV354_RS03860

5. 2-C-methyl-D-erythritol 2,4-cyclodiphosphate synthase (MECDPS), EC 4.6.1.12
   2-phospho-4-(cytidine 5-diphospho)-2-C-methyl-D-erythritol → 2-C-methyl-D-erythritol 2,4-cyclodiphosphate + CMP  (cytosol)
   Genes: CFV354_RS02345

6. 2C-methyl-D-erythritol 2,4 cyclodiphosphate dehydratase (MECDPDH2), EC 1.17.7.1
   2-C-methyl-D-erythritol 2,4-cyclodiphosphate + NADH → 1-hydroxy-2-methyl-2-(E)-butenyl 4-diphosphate + H2O + NAD+  (cytosol)
   Genes: CFV354_RS05205

7. 1-hydroxy-2-methyl-2-(E)-butenyl 4-diphosphate reductase (dmpp) (DMPPS), EC 1.17.1.2
   1-hydroxy-2-methyl-2-(E)-butenyl 4-diphosphate + H+ + NADH → Dimethylallyl diphosphate + H2O + NAD+  (cytosol)
   Genes: GZ985_RS06165 or CFV354_RS06655

8. 4-hydroxy-3-methylbut-2-enyl diphosphate reductase (NADP), reversible (DMPPS2r), EC 1.17.1.2
   1-hydroxy-2-methyl-2-(E)-butenyl 4-diphosphate + H+ + NADPH ⇌ Dimethylallyl diphosphate + H2O + NADP+  (cytosol)
   Genes: CFV354_RS06655 or GZ985_RS06165

9. dimethylallyl-diphosphate:leachianone-G 2-dimethylallyltransferase (LCNGDMAT)
   Dimethylallyl diphosphate + Leachianone G ⇌ Diphosphate + Sophoraflavanone G  (cytosol)
   Genes: CFV354_RS01390

10. 1-hydroxy-2-methyl-2-(E)-butenyl 4-diphosphate reductase (ipdp) (IPDPS), EC 1.17.1.2
   1-hydroxy-2-methyl-2-(E)-butenyl 4-diphosphate + H+ + NADH → H2O + Isopentenyl diphosphate + NAD+  (cytosol)
   Genes: CFV354_RS06655 or GZ985_RS06165

11. all-trans-Heptaprenyltransferase (HETT), EC 2.5.1.90
   all-trans-Heptaprenyl diphosphate + Isopentenyl diphosphate → all-trans-Octaprenyl diphosphate + Diphosphate  (cytosol)

12. trans-hexaprenyltranstransferase (HEXTT), EC 2.5.1.30
   all-trans-Hexaprenyl diphosphate + Isopentenyl diphosphate → all-trans-Heptaprenyl diphosphate + Diphosphate  (cytosol)

13. Hexaprenyl-pyrophosphate-synthase (IPFPHS), EC 2.5.1.83
   Farnesyl diphosphate + 3 Isopentenyl diphosphate → all-trans-Hexaprenyl diphosphate + 3 Diphosphate  (cytosol)

14. isopentenyl-diphosphateNAD(P)+ oxidoreductase (IPDPS2), EC 1.17.1.2
   1-hydroxy-2-methyl-2-(E)-butenyl 4-diphosphate + H+ + NADPH → H2O + Isopentenyl diphosphate + NADP+  (cytosol)
   Genes: GZ985_RS06165 or CFV354_RS06655

Genes: CFV354_RS03860, GZ985_RS06165, CFV354_RS06655, CFV354_RS01355, GZ985_RS01055, 983328.4.336.peg, CFV354_RS01390, CFV354_RS05205, CFV354_RS02345